Organism: Cladophialophora immunda. Proteins placed by automatic annotation (unreviewed entries).

Sub-pathway: AMP from adenine
Step 1 of 1: adenine phosphoribosyltransferase (EC 2.4.2.7). Genes: PV07_02195 (A0A0D2DIL5)
  AMP + diphosphate = 5-phospho-alpha-D-ribose 1-diphosphate + adenine [RHEA:16609]

Sub-pathway: AMP from adenosine
Step 1 of 1: adenosine kinase (EC 2.7.1.20). Genes: PV07_07072 (A0A0D1ZH91)
  adenosine + ATP = AMP + ADP + H(+) [RHEA:20824]

Pathway: AMP biosynthesis via salvage pathway (purine metabolism) in Cladophialophora immunda.
